Valine, leucine and isoleucine degradation in Brucella canis (strain ATCC 23365 / NCTC 10854)
Subsystem of Path2Models BMID000000140797, a genome-scale metabolic model of Brucella canis (strain ATCC 23365 / NCTC 10854). It holds 34 reactions and 37 genes.
The model assigns no subsystems; reactions are grouped by the KEGG pathway of their KEGG reaction, so a group may be only a fragment of its pathway. Arrows are two-way because the pipeline did not curate directions.

1. Acetyl-CoA:acetyl-CoA C-acetyltransferase, EC 2.3.1.16, 2.3.1.9
   CoA + acetoacetyl-CoA(4-) <-> 2 acetyl-CoA(4-)  (intracellular)
   Genes: BCAN_RS08185 or BCAN_RS12190 or BCAN_RS13780

2. acetyl-CoA:propanoyl-CoA 2-C-acetyltransferase, EC 2.3.1.16, 2.3.1.9
   CoA + 2-methylacetoacetyl-CoA(4-) <-> acetyl-CoA(4-) + propionyl-CoA(4-)  (intracellular)
   Genes: pcaF

3. (S)-3-hydroxy-3-methylglutaryl-CoA acetoacetate-lyase (acetyl-CoA-forming), EC 4.1.3.4
   acetoacetate + acetyl-CoA(4-) <-> (3S)-3-hydroxy-3-methylglutaryl-CoA(5-)  (intracellular)

4. (S)-3-Hydroxy-3-methylglutaryl-CoA hydro-lyase (trans-3-methylglutaconyl-CoA-forming), EC 4.2.1.18
   H2O + 3-methylglutaconyl-CoA <-> (3S)-3-hydroxy-3-methylglutaryl-CoA(5-)  (intracellular)
   Genes: BCAN_RS00080

5. Propanoyl-CoA:carbon-dioxide ligase (ADP-forming), EC 6.4.1.3
   H(+) + (S)-methylmalonyl-CoA(5-) + ADP + phosphate <-> ATP + bicarbonate + propionyl-CoA(4-)  (intracellular)
   Genes: BCAN_RS05530

6. 3-Methylcrotonoyl-CoA:carbon-dioxide ligase (ADP-forming), EC 6.4.1.4
   H(+) + ADP + phosphate + 3-methylglutaconyl-CoA <-> ATP + 3-methylbut-2-enoyl-CoA + bicarbonate  (intracellular)
   Genes: BCAN_RS00090 or BCAN_RS00095

7. 3-Hydroxyisopentyl-CoA hydro-lyase, EC 4.2.1.17
   H2O + 3-methylbut-2-enoyl-CoA <-> 3-hydroxyisovaleryl-CoA  (intracellular)
   Genes: BCAN_RS10095 or BCAN_RS13775

8. 3-methylbutanoyl-CoA:(acceptor) 2,3-oxidoreductase, EC 1.3.8.4, 1.3.8.7, 1.3.99.10, 1.3.99.3
   H(+) + isovaleryl-CoA + FAD <-> H(+) + FADH2 + 3-methylbut-2-enoyl-CoA  (intracellular)
   Genes: BCAN_RS00100

9. (S)-Methylmalonate semialdehyde:NAD+ oxidoreductase (CoA-propanoylating), EC 1.2.1.27
   CoA + NAD(+) + (S)-methylmalonate semialdehyde <-> NADH(2-) + CO(2) + propionyl-CoA(4-)  (intracellular)
   Genes: BCAN_RS08445

10. R07603, EC 1.2.4.4
   2 H(+) + (S)-3-methyl-2-oxovalerate + Thiamine diphosphate <-> CO(2) + 2-Methyl-1-hydroxybutyl-TPP  (intracellular)
   Genes: BCAN_RS10280 or BCAN_RS12530 or BCAN_RS12535 or BCAN_RS15150 or lpdA or lpdA or BCAN_RS12540 or lpdA

11. R07604, EC 1.2.4.4
   H(+) + [Dihydrolipoyllysine-residue (2-methylpropanoyl)transferase] S-(2-methylbutanoyl)dihydrolipoyllysine + Thiamine diphosphate <-> 2-Methyl-1-hydroxybutyl-TPP + Enzyme N6-(lipoyl)lysine  (intracellular)
   Genes: BCAN_RS10280 or BCAN_RS12530 or BCAN_RS12535 or BCAN_RS15150 or lpdA or lpdA or BCAN_RS12540 or lpdA

12. enzyme N6-(dihydrolipoyl)lysine:NAD+ oxidoreductase, EC 1.8.1.4
   H(+) + NADH(2-) + Enzyme N6-(lipoyl)lysine <-> dihydrolipoylprotein + NAD(+)  (intracellular)
   Genes: lpdA or lpdA or lpdA or odhB or BCAN_RS08885 or BCAN_RS10280 or BCAN_RS12530 or BCAN_RS12535 or BCAN_RS12540 or BCAN_RS15150 or BCAN_RS05250 or BCAN_RS05255 or pdhA or BCAN_RS10285 or BCAN_RS15140

13. (S)-2-methylbutanoyl-CoA:enzyme N6-(dihydrolipoyl)lysine S-(2-methylbutanoyl)transferase, EC 2.3.1.168
   dihydrolipoylprotein + 2-methylbutanoyl-CoA <-> CoA + [Dihydrolipoyllysine-residue (2-methylpropanoyl)transferase] S-(2-methylbutanoyl)dihydrolipoyllysine  (intracellular)
   Genes: BCAN_RS12540 or lpdA or lpdA or BCAN_RS10280 or BCAN_RS12530 or BCAN_RS12535 or lpdA or BCAN_RS15150

14. 2-methylpropanoyl-CoA:enzyme N6-(dihydrolipoyl)lysine S-(2-methylpropanoyl)transferase, EC 2.3.1.168
   dihydrolipoylprotein + isobutyryl-CoA <-> CoA + [Dihydrolipoyllysine-residue (2-methylpropanoyl)transferase] S-(2-methylpropanoyl)dihydrolipoyllysine  (intracellular)
   Genes: BCAN_RS12540

15. R07600, EC 1.2.4.4
   H(+) + [Dihydrolipoyllysine-residue (2-methylpropanoyl)transferase] S-(2-methylpropanoyl)dihydrolipoyllysine + Thiamine diphosphate <-> 2-Methyl-1-hydroxypropyl-TPP + Enzyme N6-(lipoyl)lysine  (intracellular)
   Genes: BCAN_RS10280 or BCAN_RS12530 or BCAN_RS12535 or BCAN_RS15150

16. R07599, EC 1.2.4.4
   2 H(+) + 3-methyl-2-oxobutanoate + Thiamine diphosphate <-> CO(2) + 2-Methyl-1-hydroxypropyl-TPP  (intracellular)
   Genes: BCAN_RS10280 or BCAN_RS12530 or BCAN_RS12535 or BCAN_RS15150

17. R07601, EC 1.2.4.4
   2 H(+) + 4-methyl-2-oxopentanoate + Thiamine diphosphate <-> CO(2) + 3-Methyl-1-hydroxybutyl-TPP  (intracellular)
   Genes: BCAN_RS10280 or BCAN_RS12530 or BCAN_RS12535 or BCAN_RS15150

18. R07602, EC 1.2.4.4
   H(+) + [Dihydrolipoyllysine-residue (2-methylpropanoyl)transferase] S-(3-methylbutanoyl)dihydrolipoyllysine + Thiamine diphosphate <-> 3-Methyl-1-hydroxybutyl-TPP + Enzyme N6-(lipoyl)lysine  (intracellular)
   Genes: BCAN_RS10280 or BCAN_RS12530 or BCAN_RS12535 or BCAN_RS15150

19. 3-methylbutanoyl-CoA:enzyme N6-(dihydrolipoyl)lysine S-(3-methylbutanoyl)transferase, EC 2.3.1.168
   dihydrolipoylprotein + isovaleryl-CoA <-> CoA + [Dihydrolipoyllysine-residue (2-methylpropanoyl)transferase] S-(3-methylbutanoyl)dihydrolipoyllysine  (intracellular)
   Genes: BCAN_RS12540

20. 3-Hydroxy-2-methylpropanoate:NAD+ oxidoreductase, EC 1.1.1.31, 1.1.1.35
   3-hydroxy-2-isobutyrate + NAD(+) <-> H(+) + NADH(2-) + (S)-methylmalonate semialdehyde  (intracellular)
   Genes: BCAN_RS13775 or BCAN_RS04405 or mmsB or MetaCyc_GJ7I_1326_MONOMER

21. (S)-Methylmalonate semialdehyde:NAD+ oxidoreductase, EC 1.2.1.3
   H2O + NAD(+) + (S)-methylmalonate semialdehyde <-> 2 H(+) + NADH(2-) + methylmalonate(2-)  (intracellular)
   Genes: adh or BCAN_RS00985 or BCAN_RS13225 or amaB or BCAN_RS14820

22. (2S,3S)-3-hydroxy-2-methylbutanoyl-CoA:NAD+ oxidoreductase, EC 1.1.1.178, 1.1.1.35
   H(+) + NADH(2-) + 2-methylacetoacetyl-CoA(4-) <-> (2S,3S)-3-hydroxy-2-methylbutanoyl-CoA(4-) + NAD(+)  (intracellular)
   Genes: BCAN_RS13775

23. (2S,3S)-3-Hydroxy-2-methylbutanoyl-CoA hydro-liase, EC 4.2.1.17
   H2O + 2-methylbut-2-enoyl-CoA <-> (2S,3S)-3-hydroxy-2-methylbutanoyl-CoA(4-)  (intracellular)
   Genes: BCAN_RS10095 or BCAN_RS13775

24. L-leucine:NAD+ oxidoreductase (deaminating), EC 1.4.1.9
   H(+) + NADH(2-) + NH4(+) + 4-methyl-2-oxopentanoate <-> L-leucine zwitterion + H2O + NAD(+)  (intracellular)
   Genes: BCAN_RS13205

25. L-Leucine:2-oxoglutarate aminotransferase, EC 2.6.1.42, 2.6.1.6, 2.6.1.67
   4-methyl-2-oxopentanoate + L-glutamate <-> L-leucine zwitterion + 2-oxoglutarate  (intracellular)
   Genes: BCAN_RS13205

26. L-Valine:2-oxoglutarate aminotransferase, EC 2.6.1.42, 2.6.1.6
   3-methyl-2-oxobutanoate + L-glutamate <-> L-valine zwitterion + 2-oxoglutarate  (intracellular)
   Genes: BCAN_RS13205

27. L-Isoleucine:2-oxoglutarate aminotransferase, EC 2.6.1.42, 2.6.1.67
   2-oxoglutarate + L-isoleucine zwitterion <-> (S)-3-methyl-2-oxovalerate + L-glutamate  (intracellular)
   Genes: BCAN_RS13205

28. L-Isoleucine:oxygen oxidoreductase (deaminating), EC 1.4.3.2
   H2O + L-isoleucine zwitterion + dioxygen <-> NH4(+) + hydrogen peroxide + (S)-3-methyl-2-oxovalerate  (intracellular)
   Genes: BCAN_RS13205

29. L-Valine:NAD+ oxidoreductase(deaminating), EC 1.4.1.23, 1.4.1.9
   H(+) + NADH(2-) + NH4(+) + 3-methyl-2-oxobutanoate <-> L-valine zwitterion + H2O + NAD(+)  (intracellular)
   Genes: BCAN_RS13205

30. L-3-amino-isobutanoate:2-oxoglutarate aminotransferase, EC 2.6.1.22
   2-oxoglutarate + (S)-3-aminoisobutyric acid zwitterion <-> L-glutamate + (S)-methylmalonate semialdehyde  (intracellular)

31. L-Alanine:3-oxopropanoate aminotransferase, EC 2.6.1.18
   L-alanine zwitterion + (S)-methylmalonate semialdehyde <-> (S)-3-aminoisobutyric acid zwitterion + pyruvate  (intracellular)
   Genes: aptA

32. (R)-Methylmalonyl-CoA CoA-carbonylmutase, EC 5.4.99.2
   succinyl-CoA(5-) <-> (R)-methylmalonyl-CoA(5-)  (intracellular)
   Genes: scpA

33. Methylmalonyl-CoA epimerase, EC 5.1.99.1
   (R)-methylmalonyl-CoA(5-) <-> (S)-methylmalonyl-CoA(5-)  (intracellular)
   Genes: mce

34. (S)-3-Hydroxyisobutyryl-CoA hydro-lyase, EC 4.2.1.17
   H2O + methacrylyl-CoA <-> (S)-3-hydroxyisobutyryl-CoA  (intracellular)
   Genes: BCAN_RS10095 or BCAN_RS13775